# Taurine and hypotaurine metabolism - Peribacillus sedimenti
KEGG pathway pesi00430
Organism: Peribacillus sedimenti (Prokaryotes > Bacteria > Bacilli > Peribacillus)
The steps and any description are KEGG's general ones. This genome's genes are matched to them by orthology.
Only part of this genome's gene assignments is listed here.
Class: Metabolism > Metabolism of other amino acids

[Reactions]
Acetyl-CoA <=> Acetyl phosphate. Acetyl-CoA + Orthophosphate <=> CoA + Acetyl phosphate (R00230, EC 2.3.1.8). Catalysed by phosphate acetyltransferase: pta (V1500_24035).
L-Alanine <=> Pyruvate. L-Alanine + NAD+ + H2O <=> Pyruvate + Ammonia + NADH + H+ (R00396, EC 1.4.1.1). Catalysed by alanine dehydrogenase: ald (V1500_04790).

[Modules complete in this genome]
Phosphate acetyltransferase-acetate kinase pathway, acetyl-CoA => acetate (M00579)
